AGORA2 Klebsiella sp OBRC7: Lysine metabolism
Organism: Klebsiella sp OBRC7
9 reactions and 9 genes.
Reactions are grouped by the subsystem they have in other AGORA2 strains.

- Acetyl-CoA + 2-Oxoglutarate + H2O → CoA + H+ + Homocitrate in the cytoplasm. homocitrate synthase (EC 2.3.3.14), encoded by HMPREF1144_RS25795.
- L-2-Amino-6-oxopimelate → H2O + H+ + 2,3,4,5-Tetrahydrodipicolinate in the cytoplasm. L-2-Amino-6-oxopimelate conversion to 2,3,4,5-Tetrahydrodipicolinate (spontaneous), no gene assigned.
- H2O + Succinyl-CoA + 2,3,4,5-Tetrahydrodipicolinate → CoA + N-Succinyl-2-L-amino-6-oxoheptanedioate in the cytoplasm. tetrahydrodipicolinate succinylase (EC 2.3.1.117), encoded by HMPREF1144_RS27025.
- 2-Oxoglutarate + N-Succinyl-LL-2,6-diaminoheptanedioate ⇌ L-glutamate + N-Succinyl-2-L-amino-6-oxoheptanedioate in the cytoplasm. succinyldiaminopimelate transaminase (EC 2.6.1.17), encoded by HMPREF1144_RS28980.
- H2O + N-Succinyl-LL-2,6-diaminoheptanedioate → LL-2,6-Diaminoheptanedioate + Succinate in the cytoplasm. succinyl-diaminopimelate desuccinylase (EC 3.5.1.18), encoded by HMPREF1144_RS29635.
- LL-2,6-Diaminoheptanedioate ⇌ meso-2,6-Diaminoheptanedioate in the cytoplasm. diaminopimelate epimerase (EC 5.1.1.7), encoded by HMPREF1144_RS02035.
- meso-2,6-Diaminoheptanedioate + H+ → CO2 + L-lysine in the cytoplasm. diaminopimelate decarboxylase (EC 4.1.1.20), encoded by HMPREF1144_RS01855.
- L-lysine ⇌ (3S)-3,6-Diaminohexanoate in the cytoplasm. Lysine 2,3-aminomutase (EC 5.4.3.2), encoded by HMPREF1144_RS20845.
- H+ + L-lysine → 1,5-Diaminopentane + CO2 in the cytoplasm. lysine decarboxylase (EC 4.1.1.18), encoded by HMPREF1144_RS09415 or HMPREF1144_RS27130.

Genes: HMPREF1144_RS01855, HMPREF1144_RS02035, HMPREF1144_RS25795, HMPREF1144_RS20845, HMPREF1144_RS09415, HMPREF1144_RS27130, HMPREF1144_RS29635, HMPREF1144_RS28980, HMPREF1144_RS27025